L-cysteine biosynthesis in Rubellimicrobium rubrum

Class: Amino-acid biosynthesis. Proteins placed by automatic annotation (unreviewed entries).

Sub-pathway: L-cysteine from L-serine
Step 1 of 2: serine O-acetyltransferase (EC 2.3.1.30). Genes: cysE (FHG66_00405, A0A5C4N527)
  L-serine + acetyl-CoA = O-acetyl-L-serine + CoA [RHEA:24560]
